Organism: Homo sapiens

Components:
FRMD5 (FERM domain-containing protein 5, UniProt Q7Z6J6)
NRCAM (Neuronal cell adhesion molecule, UniProt Q92823)
BOK (Bcl-2-related ovarian killer protein, UniProt Q9UMX3)
IRAG1 (Inositol 1,4,5-triphosphate receptor associated 1, UniProt Q9Y6F6)

hu.MAP: huMAP3_11808.1
Evidence: machine learning method evidence used in automatic assertion (ECO:0008004)

Complex: Predicted complex BOK-FRMD5-IRAG1-NRCAM
Complex Portal accession: CPX-18118